A KEGG organism pathway
Organism: Candidatus Uabimicrobium helgolandensis (Prokaryotes > Bacteria > Planctomycetota > Uabimicrobium)
Projected from a reference pathway through KEGG orthologs, so not all of it need apply to this organism.

## Reactions
* 1D-myo-Inositol 3-phosphate => myo-Inositol. 1D-myo-Inositol 3-phosphate + H2O <=> myo-Inositol + Orthophosphate (R01187, EC 3.1.3.25). Catalysed by myo-inositol-1(or 4)-monophosphatase: UABHE_000691, UABHE_003448.
* Inositol 1-phosphate => myo-Inositol. Inositol 1-phosphate + H2O <=> myo-Inositol + Orthophosphate (R01185, EC 3.1.3.25). Catalysed by myo-inositol-1(or 4)-monophosphatase: UABHE_000691, UABHE_003448.
* Glycerone phosphate => D-Glyceraldehyde 3-phosphate. D-Glyceraldehyde 3-phosphate <=> Glycerone phosphate (R01015, EC 5.3.1.1). Catalysed by triosephosphate isomerase (TIM): tpiA (UABHE_005587).
* myo-Inositol 4-phosphate => myo-Inositol. myo-Inositol 4-phosphate + H2O <=> myo-Inositol + Orthophosphate (R01186, EC 3.1.3.25). Catalysed by myo-inositol-1(or 4)-monophosphatase: UABHE_000691, UABHE_003448.
* Phytic acid => D-myo-Inositol 1,2,4,5,6-pentakisphosphate. Phytic acid + H2O <=> D-myo-Inositol 1,2,4,5,6-pentakisphosphate + Orthophosphate (R03371, EC 3.1.3.8). Catalysed by 3-phytase: UABHE_000480.

The pathway described above: Inositol phosphate metabolism - Candidatus Uabimicrobium helgolandensis
KEGG pathway uhl00562
Class: Metabolism > Carbohydrate metabolism
